Acinetobacter baumannii 11A1213CRGN064
======================================

Carbohydrate-active enzymes of this genome, by CAZy family (locus or protein name [GenBank protein]).
Taxonomy ID: 470
Lineage: cellular organisms; Bacteria; Pseudomonadati; Pseudomonadota; Gammaproteobacteria; Moraxellales; Moraxellaceae; Acinetobacter; Acinetobacter calcoaceticus/baumannii complex
Glycoside Hydrolases (GH) in 16 proteins; GlycosylTransferases (GT) in 23 proteins; Carbohydrate Esterases (CE) in 4 proteins; Carbohydrate-Binding Modules (CBM) in 5 proteins

GH3
  FZN68_16415 (NagZ) [QEK68546.1]
GH23
  FZN68_04100 [QEK66305.1]
  FZN68_18010 [QEK68832.1]
  FZN68_02355 [QEK66005.1]
  FZN68_04080 [QEK66302.1]
GH23+CBM50+CBM50+CBM50+CBM50+CBM50+CBM50+CBM50+CBM50
  FZN68_12865 [QEK67906.1]
GH25
  FZN68_17965 [QEK68823.1]
GH103
  FZN68_18910 [QEK69198.1]
  FZN68_05680 (MltB) [QEK66594.1]
GH108
  FZN68_07490 [QEK66917.1]
  FZN68_12225 [QEK67793.1]
  FZN68_12160 (fragment) [QEK67783.1]
  FZN68_12990 [QEK67929.1]
GHnc
  FZN68_04550 (MltG) [QEK66390.1]
  FZN68_05675 [QEK66593.1]
GT2
  FZN68_04760 [QEK66425.1]
  FZN68_02765 [QEK66073.1]
  FZN68_06460 (PgaC) [QEK66729.1]
  FZN68_06130 [QEK66676.1]
  FZN68_04260 [QEK66334.1]
  FZN68_13830 (PgaC) [QEK68087.1]
  FZN68_16315 [QEK68528.1]
GT4
  FZN68_02770 [QEK66074.1]
  FZN68_18630 [QEK68940.1]
  FZN68_16725 [QEK68603.1]
  FZN68_16405 [QEK69168.1]
  FZN68_18605 [QEK68936.1]
  FZN68_18625 [QEK69194.1]
GT19
  FZN68_09740 (LpxB) [QEK67335.1]
GT20
  FZN68_14990 (fragment) [QEK69149.1]
GT25
  FZN68_02780 [QEK66076.1]
GT28
  FZN68_00755 (MurG) [QEK65721.1]
GT30
  FZN68_00885 [QEK65745.1]
GT51
  FZN68_13580 (MtgA) [QEK68042.1]
  FZN68_01835 (PonA) [QEK65912.1]
  FZN68_05855 (MrcB) [QEK66627.1]
GT119
  FZN68_05685 (RodA) [QEK66595.1]
  FZN68_17650 (FtsW) [QEK68765.1]
CE4
  FZN68_00685 (PuuE) [QEK65707.1]
  FZN68_06455 (PgaB) [QEK66728.1]
CE4+GH153
  FZN68_13835 (PgaB) [QEK68088.1]
CE11
  FZN68_00785 [QEK65727.1]
CBM50
  FZN68_05050 [QEK66482.1]
  FZN68_18080 [QEK68841.1]
  FZN68_14905 (LysM) [QEK68286.1]
  FZN68_00615 [QEK65694.1]